Protein glycosylation in Athelia psychrophila

Class: Protein modification. Proteins placed by automatic annotation (unreviewed entries).

Member: UDP-N-acetylglucosamine--dolichyl-phosphate N-acetylglucosaminephosphotransferase (EC 2.7.8.15). Genes: FIBSPDRAFT_916768 (A0A166U9A5)
  a di-trans,poly-cis-dolichyl phosphate + UDP-N-acetyl-alpha-D-glucosamine = an N-acetyl-alpha-D-glucosaminyl-diphospho-di-trans,poly-cis-dolichol + UMP [RHEA:13289]
Member: alpha-1,6-mannosyl-glycoprotein 6-beta-N-acetylglucosaminyltransferase (EC 2.4.1.155). Genes: FIBSPDRAFT_929237 (A0A166P0Y9), FIBSPDRAFT_1041421 (A0A166P163), FIBSPDRAFT_1035980 (A0A166W5G6), FIBSPDRAFT_1054202 (A0A167VPK1)
  N(4)-{beta-D-GlcNAc-(1->2)-[beta-D-GlcNAc-(1->4)]-alpha-D-Man-(1->3)-[beta-D-GlcNAc-(1->2)-alpha-D-Man-(1->6)]-beta-D-Man-(1->4)-beta-D-GlcNAc-(1->4)-beta-D-GlcNAc}-L-asparaginyl-[protein] + UDP-N-acetyl-alpha-D-glucosamine = N(4)-{beta-D-GlcNAc-(1->2)-[beta-D-GlcNAc-(1->4)]-alpha-D-Man-(1->3)-[beta-D-GlcNAc-(1->2)-[beta-D-GlcNAc-(1->6)]-alpha-D-Man-(1->6)]-beta-D-Man-(1->4)-beta-D-GlcNAc-(1->4)-beta-D-GlcNAc}-L-asparaginyl-[protein] + UDP + H(+) [RHEA:16921]
Member: dolichyl-phosphate-mannose--protein mannosyltransferase (EC 2.4.1.109). Genes: FIBSPDRAFT_938291 (A0A165YTC7), FIBSPDRAFT_792134 (A0A166GXV3)
  a di-trans,poly-cis-dolichyl beta-D-mannosyl phosphate + L-seryl-[protein] = 3-O-(alpha-D-mannosyl)-L-seryl-[protein] + a di-trans,poly-cis-dolichyl phosphate + H(+) [RHEA:17377]
  a di-trans,poly-cis-dolichyl beta-D-mannosyl phosphate + L-threonyl-[protein] = 3-O-(alpha-D-mannosyl)-L-threonyl-[protein] + a di-trans,poly-cis-dolichyl phosphate + H(+) [RHEA:53396]
Member: dolichyl-phosphate beta-D-mannosyltransferase (EC 2.4.1.83). Genes: FIBSPDRAFT_821237 (A0A166NDU9), FIBSPDRAFT_917149 (A0A166T9N5)
  a di-trans,poly-cis-dolichyl phosphate + GDP-alpha-D-mannose = a di-trans,poly-cis-dolichyl beta-D-mannosyl phosphate + GDP [RHEA:21184]
Member: dolichyl-diphosphooligosaccharide--protein glycotransferase (EC 2.4.99.18). Genes: FIBSPDRAFT_1046732 (A0A166G7U7)
  a di-trans,poly-cis-dolichyl diphosphooligosaccharide + L-asparaginyl-[protein] = N(4)-(oligosaccharide-(1->4)-N-acetyl-beta-D-glucosaminyl-(1->4)-N-acetyl-beta-D-glucosaminyl)-L-asparaginyl-[protein] + a di-trans,poly-cis-dolichyl diphosphate + H(+) [RHEA:22980]
Member: GDP-Man:Man1GlcNAc2-PP-dolichol alpha-1,3-mannosyltransferase (EC 2.4.1.132); GDP-Man:Man2GlcNAc2-PP-dolichol alpha-1,6-mannosyltransferase (EC 2.4.1.257). Genes: FIBSPDRAFT_921552 (A0A166CMQ7)
  a beta-D-Man-(1->4)-beta-D-GlcNAc-(1->4)-alpha-D-GlcNAc-diphospho-di-trans,poly-cis-dolichol + GDP-alpha-D-mannose = an alpha-D-Man-(1->3)-beta-D-Man-(1->4)-beta-D-GlcNAc-(1->4)-alpha-D-GlcNAc-diphospho-di-trans,poly-cis-dolichol + GDP + H(+) [RHEA:29515]
  an alpha-D-Man-(1->3)-beta-D-Man-(1->4)-beta-D-GlcNAc-(1->4)-alpha-D-GlcNAc-diphospho-di-trans,poly-cis-dolichol + GDP-alpha-D-mannose = an alpha-D-Man-(1->3)-[alpha-D-Man-(1->6)]-beta-D-Man-(1->4)-beta-D-GlcNAc-(1->4)-alpha-D-GlcNAc-diphospho-di-trans,poly-cis-dolichol + GDP + H(+) [RHEA:29519]
Member: GDP-Man:Man3GlcNAc2-PP-dolichol alpha-1,2-mannosyltransferase (EC 2.4.1.131). Genes: FIBSPDRAFT_797237 (A0A166CRM4)
  an alpha-D-Man-(1->3)-[alpha-D-Man-(1->6)]-beta-D-Man-(1->4)-beta-D-GlcNAc-(1->4)-alpha-D-GlcNAc-diphospho-di-trans,poly-cis-dolichol + 2 GDP-alpha-D-mannose = an alpha-D-Man-(1->2)-alpha-D-Man-(1->2)-alpha-D-Man-(1->3)-[alpha-D-Man-(1->6)]-beta-D-Man-(1->4)-beta-D-GlcNAc-(1->4)-alpha-D-GlcNAc-diphospho-di-trans,poly-cis-dolichol + 2 GDP + 2 H(+) [RHEA:29523]
Member: dolichyl-P-Man:Man5GlcNAc2-PP-dolichol alpha-1,3-mannosyltransferase (EC 2.4.1.258). Genes: FIBSPDRAFT_821477 (A0A166N806)
  an alpha-D-Man-(1->2)-alpha-D-Man-(1->2)-alpha-D-Man-(1->3)-[alpha-D-Man-(1->6)]-beta-D-Man-(1->4)-beta-D-GlcNAc-(1->4)-alpha-D-GlcNAc-diphospho-di-trans,poly-cis-dolichol + a di-trans,poly-cis-dolichyl beta-D-mannosyl phosphate = an alpha-D-Man-(1->2)-alpha-D-Man-(1->2)-alpha-D-Man-(1->3)-[alpha-D-Man-(1->3)-alpha-D-Man-(1->6)]-beta-D-Man-(1->4)-beta-D-GlcNAc-(1->4)-alpha-D-GlcNAc-diphospho-di-trans,poly-cis-dolichol + a di-trans,poly-cis-dolichyl phosphate + H(+) [RHEA:29527]
Member: dolichyl-P-Man:Man7GlcNAc2-PP-dolichol alpha-1,6-mannosyltransferase (EC 2.4.1.260). Genes: FIBSPDRAFT_1044743 (A0A166JCN2)
  an alpha-D-Man-(1->2)-alpha-D-Man-(1->2)-alpha-D-Man-(1->3)-[alpha-D-Man-(1->2)-alpha-D-Man-(1->3)-alpha-D-Man-(1->6)]-beta-D-Man-(1->4)-beta-D-GlcNAc-(1->4)-alpha-D-GlcNAc-diphospho-di-trans,poly-cis-dolichol + a di-trans,poly-cis-dolichyl beta-D-mannosyl phosphate = an alpha-D-Man-(1->2)-alpha-D-Man-(1->2)-alpha-D-Man-(1->3)-[alpha-D-Man-(1->2)-alpha-D-Man-(1->3)-[alpha-D-Man-(1->6)]-alpha-D-Man-(1->6)]-beta-D-Man-(1->4)-beta-D-GlcNAc-(1->4)-alpha-D-GlcNAc-diphospho-di-trans,poly-cis-dolichol + a di-trans,poly-cis-dolichyl phosphate + H(+) [RHEA:29535]
Member: dolichyl-P-Glc:Glc1Man9GlcNAc2-PP-dolichol alpha-1,3-glucosyltransferase (EC 2.4.1.265). Genes: FIBSPDRAFT_836687 (A0A166B075), FIBSPDRAFT_1053161 (A0A167XFI9)
  an alpha-D-Glc-(1->3)-alpha-D-Man-(1->2)-alpha-D-Man-(1->2)-alpha-D-Man-(1->3)-[alpha-D-Man-(1->2)-alpha-D-Man-(1->3)-[alpha-D-Man-(1->2)-alpha-D-Man-(1->6)]-alpha-D-Man-(1->6)]-beta-D-Man-(1->4)-beta-D-GlcNAc-(1->4)-alpha-D-GlcNAc-diphospho-di-trans,poly-cis-dolichol + a di-trans,poly-cis-dolichyl beta-D-glucosyl phosphate = an alpha-D-Glc-(1->3)-alpha-D-Glc-(1->3)-alpha-D-Man-(1->2)-alpha-D-Man-(1->2)-alpha-D-Man-(1->3)-[alpha-D-Man-(1->2)-alpha-D-Man-(1->3)-[alpha-D-Man-(1->2)-alpha-D-Man-(1->6)]-alpha-D-Man-(1->6)]-beta-D-Man-(1->4)-beta-D-GlcNAc-(1->4)-alpha-D-GlcNAc-diphospho-di-trans,poly-cis-dolichol + a di-trans,poly-cis-dolichyl phosphate + H(+) [RHEA:31307]
Member: ditrans,polycis-polyprenyl diphosphate synthase [(2E,6E)-farnesyl diphosphate specific] (EC 2.5.1.87). Genes: FIBSPDRAFT_838462 (A0A165ZGS6)
  n isopentenyl diphosphate + (2E,6E)-farnesyl diphosphate = a di-trans,poly-cis-polyprenyl diphosphate + n diphosphate [RHEA:53008]
Other members. Genes: FIBSPDRAFT_760089 (A0A165Y9X2), FIBSPDRAFT_867412 (A0A166E232), FIBSPDRAFT_957298 (A0A166FXX4), FIBSPDRAFT_956535 (A0A166GTZ0), FIBSPDRAFT_862765 (A0A166HXR8), FIBSPDRAFT_827990 (A0A166I1R6), FIBSPDRAFT_785075 (A0A166MNK9), FIBSPDRAFT_855834 (A0A166NRF2), FIBSPDRAFT_1037456 (A0A166U9G7), FIBSPDRAFT_724484 (A0A166UBJ8), FIBSPDRAFT_774602 (A0A166VE87), FIBSPDRAFT_810993 (A0A166WCG8), FIBSPDRAFT_720725 (A0A166WEC7), FIBSPDRAFT_768561 (A0A167U8U6), FIBSPDRAFT_879223 (A0A167U8W3), FIBSPDRAFT_922904 (A0A167XEN1), FIBSPDRAFT_875686 (A0A167XJL3)
